UMP biosynthesis via salvage pathway in Lysobacter daejeonensis GH1-9

Class: Pyrimidine metabolism. Proteins placed by automatic annotation (unreviewed entries).

Sub-pathway: UMP from uracil
Step 1 of 1: uracil phosphoribosyltransferase (EC 2.4.2.9). Genes: upp (N800_10310, A0A0A0EZN8)
  UMP + diphosphate = 5-phospho-alpha-D-ribose 1-diphosphate + uracil [RHEA:13017]
